AGORA2 Cardiobacterium valvarum F0432: Cholesterol metabolism
Organism: Cardiobacterium valvarum F0432
4 reactions and 3 genes.

- Dimethylallyl diphosphate + Isopentenyl diphosphate => Geranyl diphosphate + Diphosphate in the cytosol. Dimethylallyltranstransferase (EC 2.5.1.1), encoded by unknown gene and HMPREF9080_RS09405 and unknown gene and HMPREF9080_RS06670. Rhea 22411; KEGG R01658; MetaNetX MNXR97512.
- Geranyl diphosphate + Isopentenyl diphosphate => Farnesyl diphosphate + Diphosphate in the cytosol. Geranyltranstransferase (EC 2.5.1.10), encoded by HMPREF9080_RS06670 and unknown gene and HMPREF9080_RS09405 and unknown gene. Rhea 19364; KEGG R02003; MetaNetX MNXR99634.
- Farnesyl diphosphate + Isopentenyl diphosphate => 2-trans,6-trans,10-trans-geranylgeranyl diphosphate(3-) + Diphosphate in the cytosol. Farnesyltranstransferase (EC 2.5.1.29), encoded by HMPREF9080_RS09405. MetaNetX MNXR55435.
- Farnesyl diphosphate + Isopentenyl diphosphate => Diphosphate + trans,trans,cis-Geranylgeranyl diphosphate in the cytosol. Farnesyltranstransferase (Trans, Trans, Cis-Geranylgeranyl Diphosphate-Generating) (EC 2.5.1.-), encoded by HMPREF9080_RS07710. MetaNetX MNXR99666.

Genes: HMPREF9080_RS09405, HMPREF9080_RS06670, HMPREF9080_RS07710